IMP biosynthesis via salvage pathway in Rufibacter latericius

Class: Purine metabolism. Proteins placed by automatic annotation (unreviewed entries).

Sub-pathway: IMP from hypoxanthine
Step 1 of 1: hypoxanthine phosphoribosyltransferase (EC 2.4.2.8). Genes: hpt (EFB08_12885, A0A3M9MLH4)
  IMP + diphosphate = hypoxanthine + 5-phospho-alpha-D-ribose 1-diphosphate [RHEA:17973]
  GMP + diphosphate = guanine + 5-phospho-alpha-D-ribose 1-diphosphate [RHEA:25424]
